Organism: Bifidobacterium commune. Proteins placed by automatic annotation (unreviewed entries).

Member: glucose-6-phosphate isomerase (EC 5.3.1.9). Genes: pgi (GA0061077_0005, A0A1C4GZ72)
  alpha-D-glucose 6-phosphate = beta-D-fructose 6-phosphate [RHEA:11816]
Member: triose-phosphate isomerase (EC 5.3.1.1). Genes: tpiA (GA0061077_0479, A0A1C4H210)
  D-glyceraldehyde 3-phosphate = dihydroxyacetone phosphate [RHEA:18585]

Pathway: gluconeogenesis (carbohydrate biosynthesis) in Bifidobacterium commune.
